Tetrahydrofolate biosynthesis in Halomonas stenophila

Class: Cofactor biosynthesis. Proteins placed by automatic annotation (unreviewed entries).

Sub-pathway: 2-amino-4-hydroxy-6-hydroxymethyl-7,8-dihydropteridine diphosphate from 7,8-dihydroneopterin triphosphate
Step 3 of 4: dihydroneopterin aldolase (EC 4.1.2.25); 7,8-dihydroneopterin epimerase (EC 5.1.99.8). Genes: FHR97_001172 (A0A7W5HKT8)
  7,8-dihydroneopterin = 6-hydroxymethyl-7,8-dihydropterin + glycolaldehyde [RHEA:10540]
  7,8-dihydroneopterin = 7,8-dihydromonapterin [RHEA:45328]

Sub-pathway: 7,8-dihydrofolate from 2-amino-4-hydroxy-6-hydroxymethyl-7,8-dihydropteridine diphosphate and 4-aminobenzoate
Step 1 of 2: dihydropteroate synthase (EC 2.5.1.15). Genes: FHR97_003809 (A0A7W5HMJ6)
  (7,8-dihydropterin-6-yl)methyl diphosphate + 4-aminobenzoate = 7,8-dihydropteroate + diphosphate [RHEA:19949]
Step 2 of 2: tetrahydrofolate synthase (EC 6.3.2.17); dihydrofolate synthase (EC 6.3.2.12). Genes: FHR97_000427 (A0A7W5ERB3)
  (6S)-5,6,7,8-tetrahydrofolyl-(gamma-L-Glu)(n) + L-glutamate + ATP = (6S)-5,6,7,8-tetrahydrofolyl-(gamma-L-Glu)(n+1) + ADP + phosphate + H(+) [RHEA:10580]
  7,8-dihydropteroate + L-glutamate + ATP = 7,8-dihydrofolate + ADP + phosphate + H(+) [RHEA:23584]
  (6R)-5,10-methylenetetrahydrofolyl-(gamma-L-Glu)(n) + L-glutamate + ATP = (6R)-5,10-methylenetetrahydrofolyl-(gamma-L-Glu)(n+1) + ADP + phosphate + H(+) [RHEA:51912]
  10-formyltetrahydrofolyl-(gamma-L-Glu)(n) + L-glutamate + ATP = 10-formyltetrahydrofolyl-(gamma-L-Glu)(n+1) + ADP + phosphate + H(+) [RHEA:51904]

Sub-pathway: 5,6,7,8-tetrahydrofolate from 7,8-dihydrofolate
Step 1 of 1: dihydrofolate reductase (EC 1.5.1.3). Genes: FHR97_001929 (A0A7W5ET84)
  (6S)-5,6,7,8-tetrahydrofolate + NADP(+) = 7,8-dihydrofolate + NADPH + H(+) [RHEA:15009]

Not placed at a step:
Other members. Genes: FHR97_001171 (A0A7W5HKD4), FHR97_003963 (A0A7W5HMZ8)
